# Vesicle trafficking > ER export trafficking > Coat protein II (COPII) coatomer machinery

Organism: Cardamine hirsuta
Source: MapMan bin assignment (PLAZA 5.0)

Vesicle trafficking > ER export trafficking > Coat protein II (COPII) coatomer machinery > coat protein complex (13):
CARHR291510, CARHR005000, CARHR081700, CARHR220190, CARHR075640, CARHR112620, CARHR240610, CARHR040110, CARHR179940, CARHR123350, CARHR104530, CARHR099630, CARHR217240

Vesicle trafficking > ER export trafficking > Coat protein II (COPII) coatomer machinery > coat protein recruiting (9):
- CARHR173870
- CARHR173860
- CARHR289870
- CARHR111790
- CARHR173880
- CARHR143990
- CARHR009120
- CARHR001910
- CARHR257330

Identifier: 22.1.1
Parent bin: Vesicle trafficking > ER export trafficking
Child terms with annotated genes: Vesicle trafficking > ER export trafficking > Coat protein II (COPII) coatomer machinery > coat protein complex (13); Vesicle trafficking > ER export trafficking > Coat protein II (COPII) coatomer machinery > coat protein recruiting (9)
